TRNA-queuosine biosynthesis in Gallibacterium genomosp. 3

Class: tRNA modification. Proteins placed by automatic annotation (unreviewed entries).

Member: preQ1 synthase (EC 1.7.1.13). Genes: queF (QV01_07325, A0A1A7NPH2)
  7-aminomethyl-7-carbaguanine + 2 NADP(+) = 7-cyano-7-carbaguanine + 2 NADPH + 3 H(+) [RHEA:13409]
Member: tRNA-guanosine(34) preQ1 transglycosylase (EC 2.4.2.29). Genes: tgt (QV01_03465, A0A1A7NVK4)
  7-aminomethyl-7-carbaguanine + guanosine(34) in tRNA = 7-aminomethyl-7-carbaguanosine(34) in tRNA + guanine [RHEA:24104]
Member: S-adenosylmethionine:tRNA ribosyltransferase-isomerase (EC 2.4.99.17). Genes: queA (QV01_03470, A0A1A7NTX8)
  7-aminomethyl-7-carbaguanosine(34) in tRNA + S-adenosyl-L-methionine = epoxyqueuosine(34) in tRNA + adenine + L-methionine + 2 H(+) [RHEA:32155]
Member: epoxyqueuosine reductase (EC 1.17.99.6). Genes: queH (QV01_01815, A0A1A7NVD6)
  epoxyqueuosine(34) in tRNA + AH2 = queuosine(34) in tRNA + A + H2O [RHEA:32159]
